# Sulfur relay system - Starkeya sp. ORNL1
KEGG pathway star04122
Organism: Starkeya sp. ORNL1 (Prokaryotes > Bacteria > Alphaproteobacteria > Starkeya)
Genes are placed on KEGG's reference pathway by orthology. The organism may not use every step.
Class: Genetic Information Processing > Folding, sorting and degradation

[Interactions and regulation (reference wiring, genes placed by orthology)]
- Key: -> activation, -| inhibition, => induced expression, =| repressed expression, --- binding, -+- dissociation, ..> indirect effect, -/- lost interaction, ... state change.
- G3545_05660 [iscS] -> sseA
- G3545_05660 [iscS] -> G3545_03060 [tusA]
- moaD/G3545_10385 [moaD] --- moeB
- moaD/G3545_10385 [moaD] -> G3545_28225 [MOCS2B]
- G3545_05660 [iscS] -> moeB

[Genes]
- G3545_05660: cysteine desulfurase [K04487; EC 2.8.1.7]
- sseA (G3545_05270): 3-mercaptopyruvate sulfurtransferase [K01011; EC 2.8.1.1, 2.8.1.2]
- G3545_03060: sulfurtransferase TusA family protein [K04085; EC 2.8.1.-]
- mnmA (G3545_27835): tRNA 2-thiouridine(34) synthase MnmA [K00566; EC 2.8.1.13]
- G3545_28225: molybdenum cofactor biosynthesis protein MoaE [K03635; EC 2.8.1.12]
- moaA (G3545_08890): GTP 3',8-cyclase MoaA [K03639; EC 4.1.99.22]
- moaD (G3545_28230): molybdopterin converting factor subunit 1 [K03636]
- G3545_10385: MoaD/ThiS family protein [K03636]
- moeB (G3545_16745): molybdopterin-synthase adenylyltransferase MoeB [K21029; EC 2.7.7.80]
- moaC (G3545_03675): cyclic pyranopterin monophosphate synthase MoaC [K03637; EC 4.6.1.17]
- moaB (G3545_15415): molybdenum cofactor biosynthesis protein B [K03638; EC 2.7.7.75]
- thiS (G3545_27320): sulfur carrier protein ThiS [K03154]
